UDP-alpha-D-xylose biosynthesis in Patiriisocius marinus

Class: Nucleotide-sugar biosynthesis. Proteins placed by automatic annotation (unreviewed entries).

Other members. Genes: ULMA_07930 (A0A5J4IMW7)
